Organism: Candidatus Brocadia pituitae, genome GCA_017347445.1 (Planctomycetota); 6 of 6 orthologous groups of one pathway present.

- RnfA, Na+-translocating ferredoxin:NAD+ oxidoreductase RNF, RnfA subunit (COG4657; EC 7.2.1.2): BPIT_05730 (BBO16281.1, 212 aa), BPIT_35550 (BBO19263.1, 202 aa)
  2 reduced [2Fe-2S]-[ferredoxin] + Na(+)(in) + NAD(+) + H(+) = 2 oxidized [2Fe-2S]-[ferredoxin] + Na(+)(out) + NADH
- RnfB, Na+-translocating ferredoxin:NAD+ oxidoreductase RNF, RnfB subunit (COG2878; EC 7.2.1.2): BPIT_04400 (BBO16148.1, 274 aa)
  2 reduced [2Fe-2S]-[ferredoxin] + Na(+)(in) + NAD(+) + H(+) = 2 oxidized [2Fe-2S]-[ferredoxin] + Na(+)(out) + NADH
- RnfC, Na+-translocating ferredoxin:NAD+ oxidoreductase  RNF, RnfC subunit (COG4656; EC 7.2.1.2): BPIT_13300 (BBO17038.1, 446 aa), BPIT_28140 (BBO18522.1, 346 aa)
  2 reduced [2Fe-2S]-[ferredoxin] + Na(+)(in) + NAD(+) + H(+) = 2 oxidized [2Fe-2S]-[ferredoxin] + Na(+)(out) + NADH
- RnfD, Na+-translocating ferredoxin:NAD+ oxidoreductase  RNF, RnfD subunit (COG4658; EC 7.2.1.2): BPIT_13310 (BBO17039.1, 331 aa), BPIT_28130 (BBO18521.1, 367 aa), BPIT_35520 (BBO19260.1, 343 aa)
  2 reduced [2Fe-2S]-[ferredoxin] + Na(+)(in) + NAD(+) + H(+) = 2 oxidized [2Fe-2S]-[ferredoxin] + Na(+)(out) + NADH
- RnfE, Na+-translocating ferredoxin:NAD+ oxidoreductase  RNF, RnfE subunit (COG4660; EC 7.2.1.2): BPIT_05720 (BBO16280.1, 211 aa)
  2 reduced [2Fe-2S]-[ferredoxin] + Na(+)(in) + NAD(+) + H(+) = 2 oxidized [2Fe-2S]-[ferredoxin] + Na(+)(out) + NADH
- RnfG, Na+-translocating ferredoxin:NAD+ oxidoreductase RNF, RnfG subunit (COG4659; EC 7.2.1.2): BPIT_13320 (BBO17040.1, 242 aa)
  2 reduced [2Fe-2S]-[ferredoxin] + Na(+)(in) + NAD(+) + H(+) = 2 oxidized [2Fe-2S]-[ferredoxin] + Na(+)(out) + NADH

Pathway or system: Na+-translocating Fd:NADH oxidoreductase.
